Organism: Zostera marina
Source: MapMan bin assignment (PLAZA 5.0)

Genes assigned to this bin (1):
- Zosma04g02250

MapMan bin: Protein modification > targeting peptide maturation > endomembrane system > gamma secretase complex > component APH1
Identifier: 18.11.1.5.4
Parent bin: Protein modification > targeting peptide maturation > endomembrane system > gamma secretase complex
